Organism: Olea europaea
Source: MapMan bin assignment (PLAZA 5.0)

Genes assigned to this bin (1):
- Oeu060989.2

MapMan bin: Carbohydrate metabolism > starch metabolism > biosynthesis > starch synthase activities > starch synthase (SSI)
Identifier: 3.2.2.4.1
Parent bin: Carbohydrate metabolism > starch metabolism > biosynthesis > starch synthase activities
